One subsystem of phaeogem Ectocarpus subulatus, a genome-scale metabolic model of Ectocarpus subulatus: 3 reactions and 26 genes.

reaction | equation | compartment | EC | gene rule | PMID
D-Fructose 1-phosphate D-glyceraldehyde-3-phosphate-lyase | β-D-fructofuranose 1-phosphate <-> glycerone phosphate + D-glyceraldehyde | cytosol | - | (EsuBft560_6) or (EsuBft49_23) or (EsuBft245_2) or (EsuBft392_4) or (EsuBft1507_7) or (EsuBft409_4) or (EsuBft61_18) or (EsuBft219_5) or (EsuBft554_21) or (EsuBft554_22) or (EsuBft219_7) or (EsuBft219_9) or (EsuBft392_5) or (EsuBft219_8) or (EsuBft219_6) | -
D-Glyceraldehyde-3-phosphate ketol-isomerase | D-glyceraldehyde 3-phosphate <-> glycerone phosphate | cytosol | - | (EsuBft156_8) or (EsuBft426_18) or (EsuBft1555_3) or (EsuBft37_30 and EsuBft1529_5) or (EsuBft1327_3 and EsuBft100_7 and EsuBft151_2) or (EsuBft156_10) or (EsuBft156_9) | -
ATP:D-glyceraldehyde 3-phosphotransferase | D-glyceraldehyde + ATP -> H+ + D-glyceraldehyde 3-phosphate + ADP | cytosol | - | EsuBft925_2 | -

Genes: EsuBft560_6, EsuBft49_23, EsuBft245_2, EsuBft392_4, EsuBft1507_7, EsuBft409_4, EsuBft61_18, EsuBft219_5, EsuBft554_21, EsuBft554_22, EsuBft219_7, EsuBft219_9, EsuBft392_5, EsuBft219_8, EsuBft219_6, EsuBft925_2, EsuBft156_8, EsuBft426_18, EsuBft1555_3, EsuBft37_30, EsuBft1529_5, EsuBft1327_3, EsuBft100_7, EsuBft151_2, EsuBft156_10, EsuBft156_9

Subsystem: sucrose degradation V (sucrose alpha-glucosidase)